A KEGG organism pathway
Organism: Arcobacter defluvii (Prokaryotes > Bacteria > Campylobacterota > Arcobacter)
Projected from a reference pathway through KEGG orthologs, so not all of it need apply to this organism.

## Reactions
* Succinate + Quinone => Fumarate + Hydroquinone. Quinone + Succinate <=> Hydroquinone + Fumarate (R02164, EC 1.3.5.1). Catalysed by succinate dehydrogenase flavoprotein subunit: frdA (ADFLV_0457); succinate dehydrogenase iron-sulfur subunit: frdB (ADFLV_0456); succinate dehydrogenase subunit C: frdC (ADFLV_0458).
* Ubiquinone + NADH + H+ => Ubiquinol + NAD+. Ubiquinone + NADH + H+ + 4 H+ <=> Ubiquinol + NAD+ + 4 H+ (R11945, EC 7.1.1.2). Catalysed by NADH-quinone oxidoreductase subunit A: nuoA (ADFLV_0472), nuoA2 (ADFLV_2862); NADH-quinone oxidoreductase subunit B: nuoB (ADFLV_0471), nuoB2 (ADFLV_2861); NADH-quinone oxidoreductase subunit C: nuoC2 (ADFLV_2860); NADH-quinone oxidoreductase subunit D: nuoD2 (ADFLV_2859); NADH-quinone oxidoreductase subunit E: nuoE (ADFLV_0469), ADFLV_2858; NADH-quinone oxidoreductase subunit F: nuoF (ADFLV_0468), ADFLV_2857; NADH-quinone oxidoreductase subunit G: nuoG (ADFLV_0466), nuoG2 (ADFLV_2856); NADH-quinone oxidoreductase subunit H: nuoH (ADFLV_0465), nuoH2 (ADFLV_2855); NADH-quinone oxidoreductase subunit I: nuoI (ADFLV_0464), nuoI2 (ADFLV_2854); NADH-quinone oxidoreductase subunit J: nuoJ (ADFLV_0463), nuoJ2 (ADFLV_2853); NADH-quinone oxidoreductase subunit K: nuoK (ADFLV_0462), nuoK2 (ADFLV_2852); NADH-quinone oxidoreductase subunit L: nuoL (ADFLV_0461), nuoL2 (ADFLV_2851); NADH-quinone oxidoreductase subunit M: nuoM (ADFLV_0460), nuoM2 (ADFLV_2850); NADH-quinone oxidoreductase subunit N: nuoN (ADFLV_0459), nuoN2 (ADFLV_2849); NADH-quinone oxidoreductase subunit C/D: nuoCD (ADFLV_0470).

## Other genes on the map
* ndh (ADFLV_2872): NADH dehydrogenase [K03885; EC 1.6.5.9]
* petA (ADFLV_2652): ubiquinol cytochrome c oxidoreductase PetABC, [2Fe-2S] subunit [K00411; EC 7.1.1.8]
* petB (ADFLV_2653): ubiquinol cytochrome c oxidoreductase PetABC, cytochrome b subunit [K00412]
* petC (ADFLV_2654): ubiquinol cytochrome c oxidoreductase PetABC, membrane-bound cytochrome c subunit [K00413]
* ADFLV_0591: putative membrane protein [K00404; EC 7.1.1.9]
* ccoN (ADFLV_2703): cytochrome c oxidase CcoNOPQ, cbb3-type, subunit I [K00404; EC 7.1.1.9]
* ccoO (ADFLV_2702): cytochrome c oxidase CcoNOPQ, cbb3-type, membrane-bound monoheme cytochrome c subunit II [K00405]
* ccoQ (ADFLV_2701): cytochrome c oxidase CcoNOPQ, cbb3-type, subunit IV [K00407]
* ccoP (ADFLV_2700): cytochrome c oxidase CcoNOPQ, cbb3-type, membrane-bound monoheme cytochrome c subunit III [K00406]
* cioA (ADFLV_1483): cyanide-insensitive cytochrome oxidase CioAB, subunit I [K00425; EC 7.1.1.7]
* cioB (ADFLV_1482): cyanide-insensitive cytochrome oxidase CioAB, subunit II [K00426; EC 7.1.1.7]
* cccA1 (ADFLV_0681): periplasmic monoheme cytochrome c553 [K08738]
* cccA2 (ADFLV_1382): periplasmic monoheme cytochrome c553 [K08738]
* ADFLV_2291: putative membrane protein [K08738]
* atpA (ADFLV_2125): ATP synthase, F1 complex, alpha subunit [K02111; EC 7.1.2.2, 7.2.2.1]
* atpD (ADFLV_2123): ATP synthase, F1 complex, beta subunit [K02112; EC 7.1.2.2, 7.2.2.1]
* atpG (ADFLV_2124): ATP synthase, F1 complex, gamma subunit [K02115]
* atpH (ADFLV_2126): ATP synthase, F1 complex, delta subunit [K02113]
* atpC (ADFLV_2122): ATP synthase, F1 complex, epsilon subunit [K02114]
* atpB (ADFLV_2647): ATP synthase, F0 complex, a subunit [K02108]
* atpF (ADFLV_2127): ATP synthase, F0 complex, b subunit [K02109]
* atpF' (ADFLV_2128): ATP synthase, F0 complex, b' subunit [K02109]
* atpE (ADFLV_2318): ATP synthase, F0 complex, c subunit [K02110]
* ppaB (ADFLV_2105): inorganic pyrophosphatase, manganese-dependent [K15986; EC 3.6.1.1]
* ADFLV_2207: polyphosphate kinase 2 [K22468; EC 2.7.4.34]
* ppk2 (ADFLV_2208): polyphosphate kinase 2 [K22468; EC 2.7.4.34]
* ADFLV_0047: polyphosphate kinase 2 [K22468; EC 2.7.4.34]

Name of this pathway: Oxidative phosphorylation - Arcobacter defluvii
KEGG pathway adz00190
Class: Metabolism > Energy metabolism

## Modules complete in this genome
* Cytochrome c oxidase, cbb3-type (M00156)
* NADH:quinone oxidoreductase, prokaryotes (M00144)
* Cytochrome bc1 complex respiratory unit (M00151)
* F-type ATPase, prokaryotes and chloroplasts (M00157)
